Organism: Anaerocolumna aminovalerica. Proteins placed by automatic annotation (unreviewed entries).

Sub-pathway: GMP from XMP (L-Gln route)
Step 1 of 1: GMP synthase (glutamine-hydrolyzing) (EC 6.3.5.2). Genes: guaA (SAMN04489757_106135, A0A1I5DQD2)
  XMP + L-glutamine + ATP + H2O = GMP + L-glutamate + AMP + diphosphate + 2 H(+) [RHEA:11680]

Pathway: GMP biosynthesis (purine metabolism) in Anaerocolumna aminovalerica.
